UDP-alpha-D-glucuronate biosynthesis in Caballeronia hypogeia

Class: Nucleotide-sugar biosynthesis. Proteins placed by automatic annotation (unreviewed entries).

Sub-pathway: UDP-alpha-D-glucuronate from UDP-alpha-D-glucose
Step 1 of 1: UDP-glucose 6-dehydrogenase (EC 1.1.1.22). Genes: AWB79_01808 (A0A158A2J1), AWB79_03911 (A0A158BN79)
  UDP-alpha-D-glucose + 2 NAD(+) + H2O = UDP-alpha-D-glucuronate + 2 NADH + 3 H(+) [RHEA:23596]
